# Ciclev10015695m.g targets

Organism: Citrus clementina
Source: PlantRegMap
Method: promoter scan with the factor's binding motif, no further support

Genes with the motif in their promoter (406):
Ciclev10019319m.g, Ciclev10020159m.g, Ciclev10006027m.g, Ciclev10003550m.g, Ciclev10012512m.g, Ciclev10017054m.g, Ciclev10017189m.g, Ciclev10012752m.g, Ciclev10022616m.g, Ciclev10005097m.g, Ciclev10022241m.g, Ciclev10009261m.g, Ciclev10010984m.g, Ciclev10000128m.g, Ciclev10033035m.g, Ciclev10024612m.g, Ciclev10004410m.g, Ciclev10022625m.g, Ciclev10019647m.g, Ciclev10013205m.g, Ciclev10033522m.g, Ciclev10031524m.g, Ciclev10011734m.g, Ciclev10017996m.g, Ciclev10018283m.g,
Ciclev10010546m.g, Ciclev10026422m.g, Ciclev10017227m.g, Ciclev10003406m.g, Ciclev10021984m.g, Ciclev10007763m.g, Ciclev10027127m.g, Ciclev10008613m.g, Ciclev10021316m.g, Ciclev10033227m.g, Ciclev10000617m.g, Ciclev10000480m.g, Ciclev10001853m.g, Ciclev10017985m.g, Ciclev10017006m.g, Ciclev10015332m.g, Ciclev10033696m.g, Ciclev10028449m.g, Ciclev10006807m.g, Ciclev10018806m.g, Ciclev10019014m.g, Ciclev10007929m.g, Ciclev10004791m.g, Ciclev10011571m.g, Ciclev10003410m.g,
Ciclev10021507m.g, Ciclev10032671m.g, Ciclev10028226m.g, Ciclev10002412m.g, Ciclev10014709m.g, Ciclev10025855m.g, Ciclev10010780m.g, Ciclev10011509m.g, Ciclev10033846m.g, Ciclev10005290m.g, Ciclev10031693m.g, Ciclev10032706m.g, Ciclev10004385m.g, Ciclev10030339m.g, Ciclev10022754m.g, Ciclev10010242m.g, Ciclev10017519m.g, Ciclev10029671m.g, Ciclev10011197m.g, Ciclev10008359m.g, Ciclev10014241m.g, Ciclev10014507m.g, Ciclev10031324m.g, Ciclev10005002m.g, Ciclev10032704m.g,
Ciclev10007976m.g, Ciclev10022688m.g, Ciclev10027307m.g, Ciclev10028697m.g, Ciclev10025732m.g, Ciclev10028093m.g, Ciclev10010076m.g, Ciclev10012886m.g, Ciclev10016106m.g, Ciclev10004497m.g, Ciclev10005911m.g, Ciclev10020735m.g, Ciclev10009412m.g, Ciclev10018739m.g, Ciclev10023195m.g, Ciclev10024886m.g, Ciclev10018498m.g, Ciclev10015281m.g, Ciclev10007343m.g, Ciclev10017746m.g, Ciclev10014168m.g, Ciclev10015898m.g, Ciclev10005357m.g, Ciclev10003660m.g, Ciclev10009128m.g,
Ciclev10003704m.g, Ciclev10032158m.g, Ciclev10032875m.g, Ciclev10021784m.g, Ciclev10026902m.g, Ciclev10033869m.g, Ciclev10004561m.g, Ciclev10012666m.g, Ciclev10016927m.g, Ciclev10000608m.g, Ciclev10014192m.g, Ciclev10000126m.g, Ciclev10031260m.g, Ciclev10024134m.g, Ciclev10000033m.g, Ciclev10024433m.g, Ciclev10012856m.g, Ciclev10007557m.g, Ciclev10023249m.g, Ciclev10022387m.g, Ciclev10013769m.g, Ciclev10025330m.g, Ciclev10018541m.g, Ciclev10032900m.g, Ciclev10011650m.g,
Ciclev10020004m.g, Ciclev10022280m.g, Ciclev10022256m.g, Ciclev10005070m.g, Ciclev10029845m.g, Ciclev10001857m.g, Ciclev10003163m.g, Ciclev10004554m.g, Ciclev10027032m.g, Ciclev10030135m.g, Ciclev10022327m.g, Ciclev10021224m.g, Ciclev10011142m.g, Ciclev10008864m.g, Ciclev10027725m.g, Ciclev10012164m.g, Ciclev10016251m.g, Ciclev10004196m.g, Ciclev10004551m.g, Ciclev10008491m.g, Ciclev10001812m.g, Ciclev10017483m.g, Ciclev10030072m.g, Ciclev10033705m.g, Ciclev10027853m.g,
Ciclev10014220m.g, Ciclev10026250m.g, Ciclev10004016m.g, Ciclev10024782m.g, Ciclev10010409m.g, Ciclev10009575m.g, Ciclev10012474m.g, Ciclev10029365m.g, Ciclev10018939m.g, Ciclev10029196m.g, Ciclev10028809m.g, Ciclev10016188m.g, Ciclev10020157m.g, Ciclev10000400m.g, Ciclev10002294m.g, Ciclev10006159m.g, Ciclev10000776m.g, Ciclev10017993m.g, Ciclev10008058m.g, Ciclev10024987m.g, Ciclev10021819m.g, Ciclev10004395m.g, Ciclev10023325m.g, Ciclev10027786m.g, Ciclev10013629m.g,
Ciclev10014035m.g, Ciclev10008869m.g, Ciclev10028932m.g, Ciclev10009813m.g, Ciclev10022517m.g, Ciclev10013425m.g, Ciclev10028286m.g, Ciclev10019352m.g, Ciclev10023340m.g, Ciclev10024928m.g, Ciclev10031791m.g, Ciclev10017196m.g, Ciclev10000716m.g, Ciclev10003564m.g, Ciclev10003610m.g, Ciclev10021043m.g, Ciclev10023092m.g, Ciclev10024526m.g, Ciclev10013030m.g, Ciclev10029208m.g, Ciclev10018816m.g, Ciclev10030455m.g, Ciclev10024068m.g, Ciclev10019538m.g, Ciclev10027682m.g,
Ciclev10011843m.g, Ciclev10017877m.g, Ciclev10030147m.g, Ciclev10003631m.g, Ciclev10031865m.g, Ciclev10018007m.g, Ciclev10006891m.g, Ciclev10027704m.g, Ciclev10024474m.g, Ciclev10032548m.g, Ciclev10030093m.g, Ciclev10029911m.g, Ciclev10023586m.g, Ciclev10020127m.g, Ciclev10021502m.g, Ciclev10013626m.g, Ciclev10020248m.g, Ciclev10019727m.g, Ciclev10031034m.g, Ciclev10013407m.g, Ciclev10025565m.g, Ciclev10027901m.g, Ciclev10012043m.g, Ciclev10027893m.g, Ciclev10020193m.g,
Ciclev10001332m.g, Ciclev10008150m.g, Ciclev10018169m.g, Ciclev10000103m.g, Ciclev10019887m.g, Ciclev10019786m.g, Ciclev10029528m.g, Ciclev10018119m.g, Ciclev10015344m.g, Ciclev10007094m.g, Ciclev10014977m.g, Ciclev10005899m.g, Ciclev10025496m.g, Ciclev10012376m.g, Ciclev10021489m.g, Ciclev10019855m.g, Ciclev10017455m.g, Ciclev10025535m.g, Ciclev10027387m.g, Ciclev10004203m.g, Ciclev10016651m.g, Ciclev10015109m.g, Ciclev10019980m.g, Ciclev10006067m.g, Ciclev10020406m.g,
Ciclev10004858m.g, Ciclev10007855m.g, Ciclev10020332m.g, Ciclev10002007m.g, Ciclev10027064m.g, Ciclev10029689m.g, Ciclev10013044m.g, Ciclev10012173m.g, Ciclev10033314m.g, Ciclev10010701m.g, Ciclev10003131m.g, Ciclev10003934m.g, Ciclev10006922m.g, Ciclev10007886m.g, Ciclev10010217m.g, Ciclev10016866m.g, Ciclev10032484m.g, Ciclev10013882m.g, Ciclev10014815m.g, Ciclev10010535m.g, Ciclev10031319m.g, Ciclev10004493m.g, Ciclev10016532m.g, Ciclev10030290m.g, Ciclev10029484m.g,
Ciclev10013376m.g, Ciclev10019012m.g, Ciclev10025459m.g, Ciclev10000156m.g, Ciclev10025314m.g, Ciclev10029814m.g, Ciclev10020918m.g, Ciclev10015700m.g, Ciclev10030124m.g, Ciclev10002367m.g, Ciclev10026375m.g, Ciclev10025668m.g, Ciclev10023177m.g, Ciclev10018738m.g, Ciclev10018693m.g, Ciclev10024001m.g, Ciclev10024361m.g, Ciclev10015626m.g, Ciclev10010609m.g, Ciclev10010336m.g, Ciclev10000067m.g, Ciclev10018486m.g, Ciclev10027293m.g, Ciclev10008085m.g, Ciclev10020822m.g,
Ciclev10016137m.g, Ciclev10000416m.g, Ciclev10020301m.g, Ciclev10026152m.g, Ciclev10002376m.g, Ciclev10033792m.g, Ciclev10029017m.g, Ciclev10009932m.g, Ciclev10013464m.g, Ciclev10011189m.g, Ciclev10023723m.g, Ciclev10028778m.g, Ciclev10020850m.g, Ciclev10015160m.g, Ciclev10022931m.g, Ciclev10010403m.g, Ciclev10025549m.g, Ciclev10004202m.g, Ciclev10010420m.g, Ciclev10005561m.g, Ciclev10031077m.g, Ciclev10031906m.g, Ciclev10014385m.g, Ciclev10001627m.g, Ciclev10018776m.g,
Ciclev10018605m.g, Ciclev10008653m.g, Ciclev10022630m.g, Ciclev10004467m.g, Ciclev10006719m.g, Ciclev10017152m.g, Ciclev10019597m.g, Ciclev10004038m.g, Ciclev10003423m.g, Ciclev10006750m.g, Ciclev10003760m.g, Ciclev10029529m.g, Ciclev10006126m.g, Ciclev10022535m.g, Ciclev10027033m.g, Ciclev10015188m.g, Ciclev10001912m.g, Ciclev10024560m.g, Ciclev10025511m.g, Ciclev10013436m.g, Ciclev10023838m.g, Ciclev10027793m.g, Ciclev10021546m.g, Ciclev10031598m.g, Ciclev10007570m.g,
Ciclev10000620m.g, Ciclev10030497m.g, Ciclev10016832m.g, Ciclev10017233m.g, Ciclev10019075m.g, Ciclev10030762m.g, Ciclev10027237m.g, Ciclev10012085m.g, Ciclev10007330m.g, Ciclev10017833m.g, Ciclev10000948m.g, Ciclev10008468m.g, Ciclev10000813m.g, Ciclev10007341m.g, Ciclev10029344m.g, Ciclev10001005m.g, Ciclev10017997m.g, Ciclev10011371m.g, Ciclev10000690m.g, Ciclev10006542m.g, Ciclev10021133m.g, Ciclev10026009m.g, Ciclev10025503m.g, Ciclev10005758m.g, Ciclev10000790m.g,
Ciclev10009909m.g, Ciclev10032621m.g, Ciclev10017444m.g, Ciclev10000469m.g, Ciclev10007556m.g, Ciclev10032408m.g, Ciclev10020919m.g, Ciclev10007644m.g, Ciclev10024917m.g, Ciclev10015031m.g, Ciclev10017728m.g, Ciclev10012312m.g, Ciclev10004406m.g, Ciclev10016505m.g, Ciclev10030937m.g, Ciclev10023453m.g, Ciclev10024786m.g, Ciclev10019899m.g, Ciclev10011044m.g, Ciclev10028562m.g, Ciclev10005459m.g, Ciclev10024025m.g, Ciclev10003133m.g, Ciclev10004470m.g, Ciclev10008331m.g,
Ciclev10020858m.g, Ciclev10031217m.g, Ciclev10004560m.g, Ciclev10024774m.g, Ciclev10003395m.g, Ciclev10014112m.g
